Histidine catabolism

Organism: Plasmodium falciparum
Source: Reactome R-PFA-70921; GO: L-histidine catabolic process (GO:0006548)

Inferred computationally, by protein orthology, from the curated human pathway; names of forms and residue numbers follow that pathway's proteins.

Evidence (PubMed): 5057083

Parent pathway: Amino acid and derivative metabolism

Steps:

Reaction 1: CARNMT1 methylates CARN to Anserine
Reaction: CARN + SAM => H+ + Anserine + SAH
Compartment: cytosol
Enzyme or catalyst: CARNMT1 (PF3D7_0309300), carnosine N-methyltransferase activity (EC 2.1.1.22)
Where:
  CARN = carnosine zwitterion
  SAM = S-adenosyl-L-methionine zwitterion
  Anserine = anserine zwitterion
  SAH = S-adenosyl-L-homocysteine zwitterion
Evidence (PubMed): 24137022, 23705015, 26001783

Genes (1): PF3D7_0309300